Organism: Zea mays
Source: MapMan bin assignment (MapMan store resource 537)

Genes assigned to this bin (1):
- LOC100273013 (uncharacterized LOC100273013)

MapMan bin: Protein modification > glycosylation > N-linked glycosylation > dolichol-phosphate-glucose synthase (ALG5)
Identifier: 18.1.1.3
Parent bin: Protein modification > glycosylation > N-linked glycosylation
